Clusters of the STRING functional association network
Organism: Vigna angularis

Mixed, incl. Transcription factor DIVARICATA-like, and Sulfite exporter TauE/SafE: A0A0L9TKY9, A0A0L9TNZ8, A0A0L9U2M0, A0A0L9USF0, A0A0L9VCZ8
Mixed, incl. Cul4A-RING E3 ubiquitin ligase complex, and E3 ubiquitin-protein ligase SINA-like, plant: A0A0L9T2Z1, A0A0L9TBB9, A0A0L9TDX4, A0A0L9TE37, A0A0L9TEX0, A0A0L9U2M8, A0A0L9V075
Zinc finger, AN1-type, and Atos-like, C-terminal: A0A0L9TCZ1, A0A0L9TGP0, A0A0L9TVJ8, A0A0L9U6G4, A0A0L9U7I5, A0A0L9UBM3, A0A0L9UEV6, A0A0L9UJZ4, A0A0L9UT04, A0A0L9VP39, A0A0L9VPY1
Atos-like, C-terminal, and AN1-like Zinc finger: A0A0L9U6G4, A0A0L9UBM3, A0A0L9UEV6, A0A0L9UT04, A0A0L9VP39, A0A0L9VPY1
Zinc finger, AN1-type: A0A0L9TCZ1, A0A0L9TGP0, A0A0L9TVJ8, A0A0L9U7I5, A0A0L9UJZ4
Mixed, incl. Homeobox KN domain, and Homeobox associated leucin zipper: A0A0L9T946, A0A0L9TAG5, A0A0L9TCT2, A0A0L9TGS5, A0A0L9TIE7, A0A0L9TLK7, A0A0L9TMI7, A0A0L9TPR8, A0A0L9TPS0, A0A0L9TQI2, A0A0L9TQU9, A0A0L9TR25, A0A0L9TRT2, A0A0L9TT00, A0A0L9TT92, A0A0L9TTE8, A0A0L9TUG1, A0A0L9TV82, A0A0L9TX75, A0A0L9TY96, A0A0L9TZV8, A0A0L9U0W4, A0A0L9U1Y7, A0A0L9U2J8, A0A0L9U5F4, A0A0L9U5N7, A0A0L9U7Z0, A0A0L9U982, A0A0L9UAU4, A0A0L9UDL8, A0A0L9UGZ3, A0A0L9UH10, A0A0L9UNK0, A0A0L9UPK1, A0A0L9UQV6, A0A0L9URJ9, A0A0L9US68, A0A0L9UV65, A0A0L9UXH3, A0A0L9V1C9, A0A0L9V1I6, A0A0L9V1W5, A0A0L9V1X2, A0A0L9V2A7, A0A0L9V2D0, A0A0L9V2D5, A0A0L9V680, A0A0L9V8F3, A0A0L9VF16, A0A0L9VG55, A0A0L9VPJ7, A0A0L9VPZ5, A0A0L9VRL6, A0A0L9VTK2, A0A0L9VU86, A0A0L9VUG5, A0A0L9VUN6
Mixed, incl. Homeobox KN domain, and Proximal/distal pattern formation: A0A0L9T946, A0A0L9TAG5, A0A0L9TCT2, A0A0L9TGS5, A0A0L9TIE7, A0A0L9TLK7, A0A0L9TMI7, A0A0L9TQI2, A0A0L9TQU9, A0A0L9TR25, A0A0L9TRT2, A0A0L9TT00, A0A0L9TX75, A0A0L9TY96, A0A0L9TZV8, A0A0L9U0W4, A0A0L9U5F4, A0A0L9U5N7, A0A0L9U982, A0A0L9UAU4, A0A0L9UNK0, A0A0L9US68, A0A0L9UV65, A0A0L9UXH3, A0A0L9V1C9, A0A0L9V1I6, A0A0L9V1W5, A0A0L9V1X2, A0A0L9V2D5, A0A0L9V680, A0A0L9V8F3, A0A0L9VF16, A0A0L9VG55, A0A0L9VPZ5, A0A0L9VRL6, A0A0L9VTK2, A0A0L9VUG5
Homeobox KN domain, and Proximal/distal axis specification: A0A0L9T946, A0A0L9TCT2, A0A0L9TMI7, A0A0L9TQI2, A0A0L9TQU9, A0A0L9TR25, A0A0L9TY96, A0A0L9U0W4, A0A0L9U5F4, A0A0L9U5N7, A0A0L9U982, A0A0L9UAU4, A0A0L9V1I6, A0A0L9V1W5, A0A0L9V2D5, A0A0L9V680, A0A0L9VF16, A0A0L9VPZ5, A0A0L9VTK2, A0A0L9VUG5
Homeobox KN domain: A0A0L9T946, A0A0L9TQU9, A0A0L9TY96, A0A0L9U5N7, A0A0L9U982, A0A0L9UAU4, A0A0L9V1I6, A0A0L9V1W5, A0A0L9V2D5, A0A0L9V680, A0A0L9VF16, A0A0L9VPZ5
ELK domain, and Associated with HOX: A0A0L9T946, A0A0L9U5N7, A0A0L9U982, A0A0L9V1I6, A0A0L9VF16
Homeobox KN domain: A0A0L9TQU9, A0A0L9UAU4, A0A0L9V1W5, A0A0L9V2D5, A0A0L9V680
Proximal/distal axis specification, and HMG-box domain: A0A0L9TCT2, A0A0L9TQI2, A0A0L9TR25, A0A0L9VTK2, A0A0L9VUG5
Mixed, incl. ELK domain, and Phytosulfokine: A0A0L9TGS5, A0A0L9TIE7, A0A0L9TLK7, A0A0L9TRT2, A0A0L9TT00, A0A0L9TX75, A0A0L9UNK0, A0A0L9UV65, A0A0L9V8F3, A0A0L9VG55
Mixed, incl. Phytosulfokine, and Proteolipid membrane potential modulator: A0A0L9TIE7, A0A0L9TRT2, A0A0L9TX75, A0A0L9UNK0, A0A0L9VG55
Mixed, incl. FKBP-type peptidyl-prolyl cis-trans isomerase, and tRNA-guanine transglycosylation: A0A0L9T899, A0A0L9T8P3, A0A0L9TAM1, A0A0L9TDE9, A0A0L9TF03, A0A0L9TLH4, A0A0L9TMR2, A0A0L9TNE4, A0A0L9TQR2, A0A0L9TVV7, A0A0L9TVZ5, A0A0L9TY49, A0A0L9U3D6, A0A0L9U5V2, A0A0L9U6V2, A0A0L9U9B8, A0A0L9U9N5, A0A0L9UA22, A0A0L9UC18, A0A0L9UGQ1, A0A0L9UKT0, A0A0L9UKT1, A0A0L9ULB8, A0A0L9ULE8, A0A0L9UNG2, A0A0L9UPF3, A0A0L9UR20, A0A0L9UVT9, A0A0L9V1L9, A0A0L9V2M5, A0A0L9V2Z9, A0A0L9V3I4, A0A0L9V765, A0A0L9V9L9, A0A0L9V9Q0, A0A0L9VAZ4, A0A0L9VFZ2, A0A0L9VFZ3, A0A0L9VH14, A0A0L9VTI8, A0A0L9VU83, A0A0L9VUE2
Homeobox associated leucin zipper, and Formation of anatomical boundary: A0A0L9TPR8, A0A0L9TPS0, A0A0L9TT92, A0A0L9TTE8, A0A0L9TV82, A0A0L9U2J8, A0A0L9U7Z0, A0A0L9UGZ3, A0A0L9UPK1, A0A0L9UQV6, A0A0L9URJ9, A0A0L9V2A7, A0A0L9V2D0, A0A0L9VPJ7, A0A0L9VU86, A0A0L9VUN6
Homeobox associated leucin zipper, and Formation of anatomical boundary: A0A0L9TPR8, A0A0L9TPS0, A0A0L9TTE8, A0A0L9TV82, A0A0L9U2J8, A0A0L9U7Z0, A0A0L9UGZ3, A0A0L9UPK1, A0A0L9UQV6, A0A0L9V2A7, A0A0L9VUN6
Mixed, incl. FKBP-type peptidyl-prolyl cis-trans isomerase, and tRNA-guanine transglycosylation: A0A0L9T899, A0A0L9T8P3, A0A0L9TAM1, A0A0L9TF03, A0A0L9TLH4, A0A0L9TMR2, A0A0L9TNE4, A0A0L9TQR2, A0A0L9TVV7, A0A0L9U5V2, A0A0L9U6V2, A0A0L9U9B8, A0A0L9UA22, A0A0L9UGQ1, A0A0L9UKT0, A0A0L9UKT1, A0A0L9ULB8, A0A0L9UNG2, A0A0L9UR20, A0A0L9UVT9, A0A0L9V1L9, A0A0L9V2M5, A0A0L9V3I4, A0A0L9V765, A0A0L9V9L9, A0A0L9VAZ4, A0A0L9VFZ2, A0A0L9VFZ3, A0A0L9VH14, A0A0L9VTI8, A0A0L9VU83, A0A0L9VUE2
Homeobox associated leucin zipper, and Formation of anatomical boundary: A0A0L9TV82, A0A0L9U2J8, A0A0L9U7Z0, A0A0L9UGZ3, A0A0L9V2A7, A0A0L9VUN6
FKBP-type peptidyl-prolyl cis-trans isomerase, and Zinc finger, NF-X1-type: A0A0L9T899, A0A0L9T8P3, A0A0L9TAM1, A0A0L9TF03, A0A0L9TMR2, A0A0L9TVV7, A0A0L9U5V2, A0A0L9U9B8, A0A0L9UA22, A0A0L9UKT0, A0A0L9ULB8, A0A0L9UNG2, A0A0L9UVT9, A0A0L9V1L9, A0A0L9V765, A0A0L9V9L9, A0A0L9VAZ4, A0A0L9VFZ2, A0A0L9VH14, A0A0L9VTI8, A0A0L9VU83, A0A0L9VUE2
Mixed, incl. Chitinase activity, and Endo-1,3(4)-beta-glucanase: A0A0L9T860, A0A0L9TGD8, A0A0L9THF4, A0A0L9THN2, A0A0L9TIL5, A0A0L9TKW0, A0A0L9TLF3, A0A0L9TLN1, A0A0L9TMQ1, A0A0L9TNT5, A0A0L9TNX3, A0A0L9TQZ0, A0A0L9TRX8, A0A0L9TSM8, A0A0L9TXI6, A0A0L9TZ87, A0A0L9U251, A0A0L9U298, A0A0L9U2W0, A0A0L9U3I7, A0A0L9U567, A0A0L9UII7, A0A0L9UIQ8, A0A0L9UJ57, A0A0L9UJQ7, A0A0L9UJR4, A0A0L9UN79, A0A0L9UNS2, A0A0L9URA6, A0A0L9URM5, A0A0L9UVI0, A0A0L9V0S7, A0A0L9V2Z7, A0A0L9V384, A0A0L9V3I3, A0A0L9V3Y9, A0A0L9V6Z0, A0A0L9V7V2, A0A0L9VFW2, A0A0L9VHE8, A0A0L9VJW5, A0A0L9VLD6, A0A0L9VML9, A0A0L9VMP1, A0A0L9VMW0, A0A0L9VMZ3, A0A0L9VN42, A0A0L9VP31, A0A0L9VQX8
Chitinase activity, and Endo-1,3(4)-beta-glucanase: A0A0L9T860, A0A0L9THF4, A0A0L9THN2, A0A0L9TIL5, A0A0L9TLF3, A0A0L9TMQ1, A0A0L9TNX3, A0A0L9TQZ0, A0A0L9TRX8, A0A0L9TXI6, A0A0L9TZ87, A0A0L9U251, A0A0L9U298, A0A0L9U2W0, A0A0L9U567, A0A0L9UII7, A0A0L9UIQ8, A0A0L9UJ57, A0A0L9UJR4, A0A0L9URA6, A0A0L9URM5, A0A0L9UVI0, A0A0L9V0S7, A0A0L9V2Z7, A0A0L9V384, A0A0L9V3Y9, A0A0L9V6Z0, A0A0L9VFW2, A0A0L9VJW5, A0A0L9VLD6, A0A0L9VML9, A0A0L9VMP1, A0A0L9VMW0, A0A0L9VMZ3, A0A0L9VN42, A0A0L9VP31, A0A0L9VQX8
Aminoglycan metabolic process, and Endo-1,3(4)-beta-glucanase: A0A0L9THF4, A0A0L9THN2, A0A0L9TIL5, A0A0L9TLF3, A0A0L9TQZ0, A0A0L9TRX8, A0A0L9TZ87, A0A0L9U298, A0A0L9U2W0, A0A0L9U567, A0A0L9UIQ8, A0A0L9UJ57, A0A0L9UJR4, A0A0L9UVI0, A0A0L9V0S7, A0A0L9V2Z7, A0A0L9V384, A0A0L9V3Y9, A0A0L9V6Z0, A0A0L9VFW2, A0A0L9VJW5, A0A0L9VLD6, A0A0L9VML9, A0A0L9VMP1, A0A0L9VMW0, A0A0L9VMZ3, A0A0L9VN42, A0A0L9VQX8
Aminoglycan metabolic process, and Endo-1,3(4)-beta-glucanase: A0A0L9THF4, A0A0L9THN2, A0A0L9TIL5, A0A0L9TLF3, A0A0L9TQZ0, A0A0L9TRX8, A0A0L9TZ87, A0A0L9U298, A0A0L9U2W0, A0A0L9U567, A0A0L9UIQ8, A0A0L9UJ57, A0A0L9UJR4, A0A0L9UVI0, A0A0L9V0S7, A0A0L9V2Z7, A0A0L9V3Y9, A0A0L9V6Z0, A0A0L9VFW2, A0A0L9VJW5, A0A0L9VML9, A0A0L9VMP1, A0A0L9VN42
Glycosphingolipid biosynthesis - globo and isoglobo series, and Chitinase activity: A0A0L9THN2, A0A0L9TLF3, A0A0L9TQZ0, A0A0L9TRX8, A0A0L9U298, A0A0L9U2W0, A0A0L9U567, A0A0L9UIQ8, A0A0L9UJ57, A0A0L9UJR4, A0A0L9V0S7, A0A0L9V2Z7, A0A0L9V6Z0, A0A0L9VFW2, A0A0L9VJW5, A0A0L9VML9
CS/DS degradation, and Glyco_18: A0A0L9TQZ0, A0A0L9TRX8, A0A0L9U298, A0A0L9U2W0, A0A0L9U567, A0A0L9UIQ8, A0A0L9UJ57, A0A0L9UJR4, A0A0L9V0S7, A0A0L9VFW2
Glycosphingolipid biosynthesis - globo and isoglobo series: A0A0L9TQZ0, A0A0L9U298, A0A0L9U567, A0A0L9UIQ8, A0A0L9VFW2
FKBP-type peptidyl-prolyl cis-trans isomerase, and Zinc finger, NF-X1-type: A0A0L9T899, A0A0L9TAM1, A0A0L9TVV7, A0A0L9U5V2, A0A0L9U9B8, A0A0L9UA22, A0A0L9UKT0, A0A0L9ULB8, A0A0L9UNG2, A0A0L9V765, A0A0L9V9L9, A0A0L9VFZ2, A0A0L9VH14, A0A0L9VTI8, A0A0L9VU83, A0A0L9VUE2
FKBP-type peptidyl-prolyl cis-trans isomerase, and Zinc finger, NF-X1-type: A0A0L9TVV7, A0A0L9U9B8, A0A0L9UA22, A0A0L9UKT0, A0A0L9ULB8, A0A0L9V765, A0A0L9V9L9, A0A0L9VFZ2, A0A0L9VU83, A0A0L9VUE2
FKBP-type peptidyl-prolyl cis-trans isomerase: A0A0L9TVV7, A0A0L9U9B8, A0A0L9V765, A0A0L9VU83, A0A0L9VUE2
Mixed, incl. Chitin-binding, and Chitinase class I: A0A0L9TNX3, A0A0L9TXI6, A0A0L9U251, A0A0L9UII7, A0A0L9URA6, A0A0L9VP31
Mixed, incl. Dienelactone hydrolase, and Josephin domain DUBs: A0A0L9TGD8, A0A0L9TKW0, A0A0L9TLN1, A0A0L9TNT5, A0A0L9TSM8, A0A0L9U3I7, A0A0L9UJQ7, A0A0L9UN79, A0A0L9UNS2, A0A0L9V3I3, A0A0L9V7V2, A0A0L9VHE8
Mixed, incl. Plasma membrane organization, and Lysin motif: A0A0L9TGD8, A0A0L9TKW0, A0A0L9U3I7, A0A0L9V7V2, A0A0L9VHE8
Mixed, incl. Purple acid phosphatase, metallophosphatase domain, and Receptor-like cytosolic serine/threonine-protein kinase RBK1/2/STUNTED: A0A0L9T8F4, A0A0L9TAX5, A0A0L9TCH7, A0A0L9TEQ2, A0A0L9TIH2, A0A0L9TJQ8, A0A0L9TQ27, A0A0L9TR24, A0A0L9TUZ0, A0A0L9TWN3, A0A0L9TWR6, A0A0L9TWW3, A0A0L9U042, A0A0L9U563, A0A0L9U8R4, A0A0L9U957, A0A0L9U961, A0A0L9UB84, A0A0L9UBT6, A0A0L9ULM6, A0A0L9US57, A0A0L9UTK3, A0A0L9UTQ4, A0A0L9UVB3, A0A0L9UW77, A0A0L9V2C4, A0A0L9V8E0, A0A0L9V8I0, A0A0L9V8N3, A0A0L9V9D4, A0A0L9VA09, A0A0L9VCV8, A0A0L9VEW3, A0A0L9VJ86, A0A0L9VP92, A0A0L9VT36
Purple acid phosphatase, metallophosphatase domain, and Receptor-like cytosolic serine/threonine-protein kinase RBK1/2/STUNTED: A0A0L9T8F4, A0A0L9TAX5, A0A0L9TCH7, A0A0L9TEQ2, A0A0L9TIH2, A0A0L9TQ27, A0A0L9TWN3, A0A0L9TWR6, A0A0L9TWW3, A0A0L9U563, A0A0L9U8R4, A0A0L9U957, A0A0L9UB84, A0A0L9UBT6, A0A0L9ULM6, A0A0L9US57, A0A0L9UTK3, A0A0L9UTQ4, A0A0L9UVB3, A0A0L9V2C4, A0A0L9V8E0, A0A0L9V8I0, A0A0L9V8N3, A0A0L9V9D4, A0A0L9VA09, A0A0L9VCV8, A0A0L9VJ86, A0A0L9VP92
Purple acid phosphatase, metallophosphatase domain, and Receptor-like cytosolic serine/threonine-protein kinase RBK1/2/STUNTED: A0A0L9T8F4, A0A0L9TAX5, A0A0L9TCH7, A0A0L9TIH2, A0A0L9TQ27, A0A0L9TWN3, A0A0L9TWR6, A0A0L9TWW3, A0A0L9U563, A0A0L9U8R4, A0A0L9U957, A0A0L9UB84, A0A0L9UBT6, A0A0L9US57, A0A0L9UTK3, A0A0L9UTQ4, A0A0L9UVB3, A0A0L9V8I0, A0A0L9V9D4, A0A0L9VA09, A0A0L9VCV8, A0A0L9VJ86, A0A0L9VP92
Purple acid phosphatase, metallophosphatase domain, and Detection of mechanical stimulus: A0A0L9T8F4, A0A0L9TCH7, A0A0L9TIH2, A0A0L9TQ27, A0A0L9TWN3, A0A0L9TWW3, A0A0L9U563, A0A0L9U8R4, A0A0L9UB84, A0A0L9UTK3, A0A0L9UTQ4, A0A0L9UVB3, A0A0L9V8I0, A0A0L9VA09, A0A0L9VJ86, A0A0L9VP92
Purple acid phosphatase, metallophosphatase domain, and Detection of mechanical stimulus: A0A0L9T8F4, A0A0L9TCH7, A0A0L9TIH2, A0A0L9TWN3, A0A0L9TWW3, A0A0L9U8R4, A0A0L9UB84, A0A0L9UVB3, A0A0L9V8I0, A0A0L9VA09, A0A0L9VP92
Mixed, incl. Purple acid phosphatase, Fn3-like domain, and Detection of mechanical stimulus: A0A0L9T8F4, A0A0L9TCH7, A0A0L9TWN3, A0A0L9U8R4, A0A0L9V8I0, A0A0L9VP92
Mixed, incl. Formation of the cornified envelope, and Purple acid Phosphatase, N-terminal domain: A0A0L9TUZ0, A0A0L9U042, A0A0L9U961, A0A0L9UW77, A0A0L9VEW3
